Organism: Achromobacter xylosoxidans A8, genome GCF_000165835.1 (Betaproteobacteria); 5 of 7 orthologous groups of one pathway present.

- NrdD, Anaerobic ribonucleoside-triphosphate reductase (COG1328; EC 1.1.98.6): AXYL_RS03180 (WP_013391390.1, 976 aa), AXYL_RS14495 (WP_041655537.1, 664 aa)
- Dcd, dCTP deaminase (COG0717; EC 3.5.4.13): AXYL_RS27950 (WP_041654363.1, 187 aa)
- Dut2, Dimeric dUTPase (COG4508; EC 3.6.1.23): AXYL_RS20280 (WP_013394727.1, 228 aa)
- ThyA, Thymidylate synthase (COG0207; EC 2.1.1.45): AXYL_RS27825 (WP_013396218.1, 323 aa)
- Tmk, Thymidylate kinase (COG0125; EC 2.7.4.9): AXYL_RS14105 (WP_013393472.1, 207 aa)
Not found in this genome: Dut (COG0756), ThyX (COG1351)

Pathway or system: Thymidylate biosynthesis.
